3,4-dihydroxybenzoate biosynthesis in Penicillium coprophilum

Class: Aromatic compound metabolism. Proteins placed by automatic annotation (unreviewed entries).

Sub-pathway: 3,4-dihydroxybenzoate from 3-dehydroquinate
Step 1 of 2: 3-dehydroquinate dehydratase (EC 4.2.1.10). Genes: qutE (PENCOP_c009G00416, A0A1V6UHN3)
  3-dehydroquinate = 3-dehydroshikimate + H2O [RHEA:21096]
